Organism: Eragrostis curvula
Source: MapMan bin assignment (PLAZA 5.0)

CTU1-URM1 pathway (10):
EJB05_00701, EJB05_12795, MOCS3, EJB05_24449, EJB05_19348, EJB05_00462, EJB05_45686, EJB05_19327, EJB05_24474, EJB05_20151

MapMan bin: RNA processing > RNA modification > thiolation
Identifier: 16.5.5
Parent bin: RNA processing > RNA modification
Child terms with annotated genes: RNA processing > RNA modification > thiolation > CTU1-URM1 pathway (10)
